MapMan bin: Protein translocation > plasmodesmata intercellular trafficking
Species: Capsicum annuum
Database: MapMan bin assignment (PLAZA 5.0)
Identifier: 23.6
Parent bin: Protein translocation
Child terms with annotated genes: Protein translocation > plasmodesmata intercellular trafficking > regulatory protein (SIEL) (1); Protein translocation > plasmodesmata intercellular trafficking > regulatory protein (MPB2C) (1)

Protein translocation > plasmodesmata intercellular trafficking > regulatory protein (SIEL) (1):
- CAN.G1473.10

Protein translocation > plasmodesmata intercellular trafficking > regulatory protein (MPB2C) (1):
- CAN.G982.39
